Organism: Gloeophyllum trabeum ATCC 11539. Proteins placed by automatic annotation (unreviewed entries).

Member: ribonucleoside-diphosphate reductase (EC 1.17.4.1). Genes: GLOTRDRAFT_81543 (S7PT52)
  a 2'-deoxyribonucleoside 5'-diphosphate + [thioredoxin]-disulfide + H2O = a ribonucleoside 5'-diphosphate + [thioredoxin]-dithiol [RHEA:23252]

Pathway: DNA replication (genetic information processing) in Gloeophyllum trabeum ATCC 11539.
